glycine biosynthesis III

Organism: Oryza nivara
Source: OnivaraCyc enzyme list, placed on PMN pathways by enzyme name (computationally predicted pathway/genome database)

Identifier: GLYSYN-ALA-PWY
Pathway class: Glycine Biosynthesis
Evidence in the reference record: computational

Summary (from the reference record of this pathway):
General Background

Saccharomyces cerevisiae can biosynthesize glycine via three different pathways.

When the cells are grown with glucose as the carbon source, two alternative pathways operate. In one pathway L-threonine aldolase, encoded by GLY1, produces glycine from L-threonine (which is produced from the glycolytic intermediate oxaloacetate) (see glycine biosynthesis IV). In the other pathway glycine is formed from L-serine (a product of 3-phospho-D-glycerate, another glycolytic intermediate) via two serine hydroxymethyltransferases - a cytosolic enzyme (SHMT2) and a mitochondrial enzyme (SHMT1) (see glycine biosynthesis I). The two isoforms are reported to work in opposite directions, depending on the culture conditions [PMID 9398220].

When the cells are grown with a non-fermentable carbon source, such as ethanol and acetate, glycine is produced from glyoxylate, a product of the glyoxylate cycle, by the enzyme alanine--glyoxylate aminotransferase 1 (see glycine biosynthesis III).

About This Pathway

alanine--glyoxylate aminotransferase 1 is one of three different enzymes used for glycine synthesis in Saccharomyces cerevisiae. This enzyme is active only during growth on non-fermentable carbon sources, and enables Saccharomyces cerevisiae to grow on ethanol as sole carbon source, by alleviating the need for glycolytic intermediates as the precursors for glycine [PMID 14745783].

Alanine--glyoxylate transaminase is widely distributed, and has been documented in archaea, bacteria and eukaryota.

Reactions in order:
1. glyoxylate + L-alanine <=> glycine + pyruvate (EC 2.6.1.44; ALANINE--GLYOXYLATE-AMINOTRANSFERASE-RXN)
   enzyme: serine--pyruvate aminotransferase, encoded by ONIVA05G21180, ONIVA01G47590, ONIVA08G21870, ONIVA03G17650, ONIVA03G05210

Genes (5): ONIVA05G21180, ONIVA01G47590, ONIVA08G21870, ONIVA03G17650, ONIVA03G05210
